Organism: Chlamydomonas reinhardtii
Source: MapMan bin assignment (PLAZA 5.0)

DCL1-HYL1 biogenesis complex (2):
CHLRE_13g568700v5, CHLRE_13g575900v5

Association factor (1):
CHLRE_09g390430v5

Recruitment factor (1):
CHLRE_09g391097v5

AGO1-regulatory protein (1):
CHLRE_01g047700v5

Uridylation and cytidylation (1):
CHLRE_10g455700v5

MapMan bin: RNA processing > mRNA silencing > miRNA pathway
Identifier: 16.9.2
Parent bin: RNA processing > mRNA silencing
Child terms with annotated genes: RNA processing > mRNA silencing > miRNA pathway > DCL1-HYL1 miRNA biogenesis complex (2); RNA processing > mRNA silencing > miRNA pathway > pri-miRNA-DCL1 association factor (DAWDLE) (1); RNA processing > mRNA silencing > miRNA pathway > pri-miRNA recruitment factor (STV1) (1); RNA processing > mRNA silencing > miRNA pathway > AGO1-regulatory protein (SQN) (1); RNA processing > mRNA silencing > miRNA pathway > miRNA uridylation and cytidylation (1)
